LOC104229023 targets (part 3 of 4)
Nicotiana sylvestris, PlantRegMap

Genes with the motif in their promoter, continued:
TRNAA-AGC, LOC104214324, LOC104211985, LOC104239070, LOC104232820, LOC104226134, LOC104248214, LOC104247699, LOC104218701, LOC104228280, LOC104224697, LOC104218980, LOC104241556, LOC104228416, LOC104241853, LOC104242921, LOC104212835, LOC104224360, LOC104242287, LOC104211962, LOC104248324, TRNAF-GAA, LOC104223478, LOC104221783, LOC104212549,
LOC104236403, LOC104211910, LOC104220964, LOC104214938, LOC104242240, LOC104244109, LOC104230643, LOC104219173, LOC104212872, LOC104246833, LOC104233680, LOC104242153, LOC104226917, LOC104229552, LOC104233246, LOC104237330, LOC104227758, LOC104211025, LOC104218252, LOC104235078, LOC104212680, LOC104216716, LOC104246339, LOC104212871, LOC104249070,
LOC104224257, LOC104219551, LOC104229346, LOC104244270, LOC104229220, LOC104224754, LOC104227132, LOC104232121, LOC104246528, LOC104210101, LOC104245253, LOC104212554, LOC104238810, LOC104236859, LOC104221976, LOC104221383, LOC104235278, LOC104234029, LOC104244465, LOC104235412, LOC104228634, LOC104247329, LOC104210120, LOC104245016, LOC104233564,
LOC104246036, LOC104244291, LOC104226577, LOC104246937, LOC104219898, LOC104217342, LOC104215479, LOC104216701, LOC104214478, LOC104247107, LOC104216798, LOC104216730, LOC104229148, LOC104245381, LOC104215612, LOC104240688, LOC104224919, LOC104222738, LOC104215041, LOC104239844, TRNAA-UGC, LOC104249968, LOC104249155, LOC104216959, LOC104216828,
LOC104229406, LOC104239755, LOC104211942, LOC104243779, LOC104236236, LOC104246613, LOC104233148, LOC104233929, LOC104225622, LOC104216292, LOC104231389, LOC104237184, LOC104223058, LOC104243393, LOC104226128, LOC104246632, LOC104216201, LOC104210950, LOC104223688, LOC104235157, LOC104228186, LOC104247086, LOC104228471, LOC104244119, LOC104218711,
LOC104243304, LOC104233037, LOC104212139, LOC104235635, LOC104215691, LOC104242037, LOC104247479, LOC104249123, LOC104223529, LOC104245955, LOC104250130, LOC104236550, LOC104246005, LOC104228353, LOC104214137, LOC104226950, LOC104230766, LOC104237294, LOC104238690, LOC104221589, LOC104228395, LOC104225919, LOC104223149, LOC104214971, LOC104248331,
LOC104249686, LOC104245227, LOC104238323, LOC104247761, LOC104222132, LOC104234674, LOC104211091, LOC104231876, LOC104249212, LOC104219402, LOC104227866, LOC104230968, LOC104226455, LOC104228833, LOC104227746, LOC104221998, LOC104240340, LOC104236861, LOC104225215, LOC104245072, LOC104247350, LOC104240402, LOC104236247, LOC104240627, LOC104223971,
LOC104215663, LOC104245673, LOC104225040, LOC104224730, LOC104235720, LOC104217020, LOC104226166, LOC104210040, LOC104221999, LOC104243262, LOC104224523, LOC104228236, LOC104236265, LOC104220451, LOC104220568, LOC104221160, LOC104219621, LOC104248249, LOC104236875, LOC104222718, LOC104229437, LOC104231083, LOC104247108, LOC104225571, LOC104228737,
LOC104218891, LOC104237743, LOC104232165, LOC104225978, LOC104231887, LOC104220622, LOC104227829, LOC104240830, LOC104213946, LOC104216843, LOC104230121, LOC104243462, LOC104211403, LOC104232098, LOC104242362, LOC104219924, LOC104209938, LOC104233497, LOC104250104, LOC104213648, LOC104238885, LOC104214808, LOC104233388, LOC104233526, LOC104239915,
LOC104232198, LOC104213767, LOC104227259, LOC104230322, LOC104221497, LOC104223442, LOC104224753, LOC104224203, LOC104215068, LOC104249931, LOC104220750, LOC104210884, LOC104242530, LOC104224835, LOC104245616, TRNAL-UAA, LOC104243760, LOC104223954, LOC104217443, LOC104228417, LOC104223913, LOC104211063, LOC104223009, LOC104246743, LOC104241089,
LOC104219232, LOC104238458, LOC104249744, LOC104213322, LOC104214759, LOC104214961, LOC104223872, LOC104215217, LOC104242322, LOC104215439, LOC104235572, LOC104241957, LOC104213128, LOC104232756, LOC104211940, LOC104212615, LOC104245807, TRNAG-CCC, LOC104236281, LOC104211228, LOC104226283, LOC104248266, LOC104235504, LOC104223759, LOC104227991,
LOC104241881, LOC104222116, LOC104211181, LOC104239293, LOC104215962, LOC104243020, LOC104213182, LOC104246888, LOC104233879, LOC104248672, LOC104215370, LOC104237802, LOC104210611, LOC104249763, LOC104244737, LOC104217048, LOC104220162, LOC104224323, LOC104213805, LOC104233953, LOC104211357, LOC104229609, LOC104240679, LOC104233023, LOC104227721,
LOC104215557, LOC104230022, LOC104225605, LOC104245278, LOC104241232, LOC104216495, LOC104223927, LOC104211319, LOC104250059, LOC104217841, LOC104235249, LOC104233781, LOC104211081, LOC104225015, LOC104239667, TRNAT-AGU, LOC104245553, LOC104227229, LOC104243483, LOC104215099, LOC104227116, LOC104243914, LOC104248836, LOC104212105, LOC104218128,
LOC104228289, LOC104248336, LOC104228677, LOC104246122, LOC104220262, LOC104239644, LOC104226386, LOC104240208, LOC104224495, LOC104246131, LOC104238320, LOC104236432, LOC104246958, LOC104235146, LOC104226669, LOC104210215, LOC104240282, LOC104243601, LOC104221815, LOC104219137, LOC104220259, LOC104249803, LOC104223116, LOC104239155, LOC104249241,
trnI, LOC104238365, LOC104237315, LOC104239659, LOC104230306, rps19, LOC104210754, LOC104244082, LOC104219888, LOC104247391, LOC104242436, LOC104237940, LOC104213277, LOC104235497, LOC104241287, LOC104215118, LOC104216786, LOC104219031, LOC104226799, LOC104241775, LOC104237980, LOC104237697, LOC104211867, LOC104238889, LOC104220240,
LOC104222969, LOC104220875, LOC104249285, LOC104238446, LOC104234869, LOC104238110, LOC104231789, LOC104238292, LOC104219703, LOC104222903, LOC104223792, LOC104222436, LOC104210492, LOC104231866, LOC104245752, LOC104234465, LOC104230744, LOC104224331, LOC104241077, LOC104237699, LOC104229003, LOC104229109, LOC104237224, LOC104210829, LOC104239611,
LOC104229249, LOC104233753, LOC104236549, LOC104232367, LOC104247181, LOC104218388, LOC104240203, LOC104230533, LOC104247285, LOC104210071, LOC104217501, LOC104244071, LOC104218957, LOC104215769, LOC104223915, LOC104214523, LOC104211642, LOC104224466, LOC104212320, LOC104245267, LOC104237928, LOC104243367, LOC104226847, LOC104223724, LOC104214089,
LOC104215826, LOC104216290, LOC104234633, LOC104233946, LOC104235518, LOC104231684, LOC104211955, LOC104232035, LOC104240433, LOC104221810, LOC104240064, LOC104235846, LOC104232025, LOC104214336, LOC104233098, LOC104213405, LOC104248818, LOC104239301, LOC104211505, LOC104235612, LOC104235696, LOC104222356, LOC104221916, LOC104230107, LOC104242399,
LOC104232281, LOC104210734, LOC104214051, LOC104232142, LOC104249955, LOC104238420, LOC104225272, LOC104246907, LOC104247903, LOC104240333, LOC104222947, LOC104210789, LOC104243100, LOC104215958, LOC104214199, LOC104224948, LOC104228013, LOC104244653, LOC104245404, LOC104235195, LOC104242493, LOC104243908, LOC104242775, LOC104245933, LOC104214883,
LOC104243052, LOC104243636, LOC104226028, LOC104222137, LOC104239910, LOC104233303, LOC104234663, LOC104217050, LOC104235032, LOC104238908, LOC104243883, LOC104234370, LOC104246123, LOC104230038, LOC104240841, LOC104216771, LOC104213538, LOC104218344, LOC104250041, LOC104240833, LOC104233761, LOC104235435, LOC104240330, LOC104221423, LOC104245025,
LOC104243309, LOC104217140, LOC104212306, LOC104245999, LOC104209992, LOC104219783, LOC104218203, LOC104214632, LOC104227115, LOC104229333, LOC104211842, LOC104226188, LOC104236426, LOC104219735, LOC104222799, LOC104218792, LOC104231188, LOC104231008, LOC104214768, LOC104248579, LOC104239767, LOC104228949, LOC104235331, LOC104245586, LOC104240757,
LOC104230738, LOC104217616, LOC104245870, LOC104247135, LOC104217937, LOC104244898, LOC104239052, LOC104248849, LOC104245145, LOC104212204, LOC104236442, LOC104232790, LOC104216379, LOC104229482, LOC104248154, LOC104234513, LOC104223383, LOC104220676, LOC104224632, LOC104211312, LOC104243770, LOC104216872, LOC104231609, LOC104219403, LOC104215091,
LOC104248967, LOC104235109, LOC104244775, LOC104236171, LOC104237410, LOC104234595, LOC104224859, LOC104247689, LOC104246751, LOC104211232, LOC104212236, LOC104247412, LOC104240186, LOC104221437, LOC104246558, LOC104246668, LOC104234675, LOC104213020, LOC104235887, LOC104238387, LOC104224936, LOC104216758, LOC104244458, LOC104236684, LOC104224537,
LOC104241653, LOC104248959, LOC104247834, LOC104235098, LOC104218784, LOC104220484, LOC104212828, LOC104218184, LOC104235601, LOC104239323, LOC104218602, LOC104237268, LOC104218527, LOC104241410, LOC104213338, LOC104239128, LOC104242614, LOC104236237, LOC104220547, LOC104221711, LOC104249546, LOC104239295, LOC104239197, LOC104217832, LOC104230939,
LOC104214577, LOC104232870, LOC104227285, LOC104243893, LOC104218692, LOC104214524, LOC104210902, LOC104245789, LOC104212144, LOC104211217, LOC104247601, LOC104250193, LOC104241876, LOC104234857, LOC104228158, TRNAR-CCU, LOC104210303, LOC104210387, LOC104227337, LOC104212160, LOC104238930, LOC104243521, LOC104230753, LOC104227275, LOC104226559,
LOC104238154, LOC104217786, LOC104231886, LOC104249998, LOC104231413, LOC104224633, LOC104237337, LOC104220921, LOC104217931, LOC104243456, LOC104232562, LOC104226100, LOC104227656, LOC104243146, LOC104218512, LOC104243439, LOC104217040, LOC104227672, LOC104244230, LOC104211466, LOC104214907, LOC104223449, LOC104229655, LOC104237823, LOC104239017,
LOC104212692, LOC104238082, LOC104235217, LOC104237798, LOC104232699, LOC104218760, LOC104240699, LOC104230006, LOC104231500, LOC104241359, LOC104219635, LOC104243742, LOC104215861, LOC104211478, LOC104232498, LOC104216224, LOC104224245, LOC104215369, LOC104249675, LOC104239826, LOC104226127, LOC104215067, LOC104237348, LOC104233724, LOC104237859,
LOC104223685, LOC104241589, LOC104229716, LOC104235263, LOC104228711, LOC104241670, LOC104221095, LOC104231491, LOC104239443, LOC104248289, LOC104227848, LOC104229824, LOC104222047, LOC104226258, LOC104223663, LOC104238299, LOC104243227, LOC104221357, LOC104222808, LOC104221313, LOC104210745, LOC104246334, LOC104245304, LOC104211749, LOC104213889,
LOC104245249, LOC104245308, LOC104218143, LOC104230703, LOC104239719, LOC104249892, LOC104215089, LOC104222284, LOC104239554, LOC104231046, LOC104236443, LOC104240796, LOC104218293, LOC104231299, LOC104245415, LOC104219553, LOC104211771, LOC104219520, LOC104223003, LOC104217231, LOC104239067, LOC104220629, LOC104240407, LOC104227965, LOC104248556,
LOC104238911, LOC104220132, LOC104211151, LOC104243108, LOC104238906, LOC104239903, LOC104221534, LOC104247574, LOC104214085, LOC104235859, LOC104210417, LOC104230242, LOC104220388, LOC104220310, LOC104243335, LOC104245134, LOC104228927, LOC104240371, LOC104230857, LOC104248937, LOC104229145, LOC104233616, LOC104214341, LOC104243094, LOC104233655,
LOC104244079, LOC104212414, LOC104238748, LOC104224284, LOC104220900, LOC104235852, LOC104212140, LOC104248589, LOC104247217, LOC104226943, LOC104222385, LOC104235228, LOC104235682, LOC104241746, LOC104234938, LOC104229020, LOC104249230, LOC104240544, LOC104210306, LOC104230685, LOC104244043, LOC104245633, LOC104231242, LOC104238941, LOC104225341,
LOC104211341, LOC104243518, LOC104219543, LOC104233339, LOC104228606, LOC104241942, LOC104228933, LOC104227426, LOC104235009, LOC104241336, LOC104222012, LOC104231319, LOC104237556, LOC104245860, LOC104232046, LOC104243204, LOC104239586, LOC104216000, LOC104232685, LOC104248304, LOC104248155, LOC104240711, LOC104216054, LOC104240451, LOC104237145,
LOC104240537, LOC104232154, LOC104217399, LOC104214868, LOC104221610, LOC104210375, LOC104239142, LOC104231766, LOC104244573, LOC104226146, LOC104235908, LOC104229075, LOC104243829, LOC104214292, LOC104236817, LOC104240310, LOC104227347, LOC104217929, LOC104248412, LOC104224384, LOC104246844, LOC104250129, LOC104241660, LOC104239181, LOC104209990,
LOC104218825, LOC104211273, psbT, LOC104240611, LOC104247396, LOC104247390, LOC104224166, LOC104247978, LOC104216529, LOC104241418, LOC104223644, LOC104228828, LOC104225363, LOC104244613, LOC104220390, LOC104217358, LOC104219148, LOC104242011, LOC104232416, LOC104241138, LOC104214265, LOC104224091, LOC104235491, LOC104245420, LOC104235316,
LOC104226586, LOC104236768, LOC104228111, LOC104215147, LOC104216370, LOC104242019, LOC104227228, LOC104242165, LOC104246994, LOC104232145, LOC104234789, LOC104211775, LOC104225021, LOC104229182, LOC104247043, LOC104242902, LOC104239415, LOC104224316, LOC104240021, LOC104233589, LOC104214193, LOC104243192, LOC104233961, TRNAG-UCC, LOC104224742,
LOC104213126, LOC104238305, LOC104242898, LOC104242106, LOC104231006, LOC104224036, LOC104229178, LOC104227351, LOC104225496, LOC104237571, LOC104212652, LOC104240663, LOC104234459, LOC104221798, LOC104246555, LOC104213674, LOC104236161, LOC104219792, LOC104240956, LOC104212525, LOC104228998, LOC104245467, LOC104213186, LOC104221483, LOC104239422,
LOC104217273, LOC104222953, LOC104219669, LOC104217166, LOC104237690, LOC104225998, LOC104234479, LOC104243579, LOC104247403, LOC104230461, LOC104238668, LOC104237650, LOC104214734, LOC104217662, LOC104228430, LOC104247655, LOC104226074, LOC104223544, LOC104220835, LOC104225935, LOC104228239, LOC104235402, LOC104226241, LOC104233489, LOC104236868,
LOC104246584, LOC104237714, LOC104236507, LOC104232253, LOC104248087, LOC104233894, LOC104211951, LOC104216039, LOC104226034, LOC104222952, LOC104212355, LOC104221430, LOC104234086, LOC104229472, LOC104236109, LOC104227674, LOC104232484, LOC104220158, LOC104240869, LOC104224797, LOC104210368, LOC104209977, LOC104241482, LOC104246497, LOC104243230,
LOC104216912, LOC104226345, LOC104217621, LOC104231798, LOC104224739, LOC104244026, LOC104220493, LOC104247457, LOC104216336, LOC104211638, LOC104223473, LOC104246277, LOC104240531, LOC104237532, LOC104235914, LOC104225376, LOC104232094, LOC104243344, LOC104216725, LOC104248383, LOC104225342, LOC104243658, LOC104227227, LOC104227110, LOC104247101,
LOC104230940, LOC104232194, LOC104239869, LOC104242224, LOC104231850, LOC104232668, LOC104230597, LOC104240788, LOC104218714, LOC104238552, LOC104218487, LOC104238160, LOC104217454, LOC104219757, LOC104249726, LOC104231878, LOC104219289, LOC104216069, LOC104223112, LOC104233505, LOC104218306, LOC104249382, LOC104228604, LOC104213349, LOC104239003,
LOC104210295, LOC104239054, LOC104243466, LOC104243514, LOC104223786, LOC104233189, LOC104247797, LOC104232995, LOC104241868, LOC104225504, LOC104244704, LOC104249049, LOC104223999, LOC104238713, LOC104240957, LOC104228982, LOC104244676, LOC104238374, LOC104226321, LOC104236046, LOC104249822, LOC104214394, LOC104235888, LOC104216863, LOC104225422,
LOC104244220, LOC104245417, LOC104223459, LOC104240358, LOC104227479, LOC104236882, LOC104213180, LOC104246378, LOC104235485, LOC104221825, LOC104249622, LOC104209969, LOC104227642, LOC104219878, LOC104227528, LOC104233820, LOC104236527, LOC104229754, LOC104238971, LOC104245584, LOC104214216, LOC104245382, LOC104232981, LOC104215821, LOC104242017,
LOC104243560, LOC104223367, LOC104210552, LOC104244013, LOC104225889, LOC104215260, LOC104236365, LOC104248671, LOC104215105, LOC104242549, LOC104213560, LOC104227204, LOC104225518, LOC104225925, LOC104249132, LOC104228895, LOC104216919, LOC104225179, LOC104231506, LOC104246806, LOC104220099, LOC104222049, LOC104215850, LOC104218141, LOC104240592,
LOC104249820, LOC104215499, LOC104228230, LOC104248571, LOC104216150, LOC104236330, LOC104219464, LOC104210935, LOC104239499, LOC104231114, LOC104216223, LOC104210625, LOC104235447, LOC104238585, LOC104222069, LOC104220091, LOC104213953, LOC104237306, LOC104221830, TRNAN-GUU, LOC104232199, LOC104248529, LOC104234607, LOC104213570, LOC104221529,
LOC104242736, LOC104232705, LOC104212023, LOC104239111, LOC104249436, LOC104232133, LOC104217568, LOC104236320, LOC104241148, LOC104216697, LOC104247416, LOC104224587, LOC104249142, LOC104224160, LOC104213055, LOC104231877, LOC104247161, LOC104220664, LOC104214663, LOC104232576, LOC104238811, LOC104221681, LOC104239523, LOC104226275, LOC104212668,
LOC104225718, LOC104216485, LOC104225551, LOC104240377, LOC104219850, LOC104245821, LOC104213722, LOC104220409, LOC104225162, LOC104235433, LOC104218879, LOC104216010, LOC104210836, LOC104244882, LOC104235455, LOC104233852, LOC104225762, LOC104238327, LOC104247256, LOC104213189, LOC104228935, LOC104213063, LOC104248018, LOC104223126, LOC104217898,
LOC104213822, LOC104225583, LOC104212910, LOC104211825, LOC104228749, LOC104225138, LOC104243121, LOC104239432, LOC104239515, LOC104243724, LOC104213078, LOC104225478, LOC104238632, LOC104219039, LOC104231376, LOC104235420, LOC104215721, LOC104226099, LOC104236199, LOC104241752, LOC104234116, LOC104219581, LOC104219184, LOC104218347, LOC104225771,
LOC104235792, LOC104223123, LOC104231003, LOC104226264, LOC104223068, LOC104225407, LOC104222091, LOC104246372, LOC104220559, LOC104249363, LOC104234934, LOC104213341, LOC104223445, LOC104219759, LOC104240401, LOC104243870, LOC104212051, LOC104232373, LOC104215034, LOC104215463, LOC104230072, LOC104215468, LOC104211847, LOC104218654, LOC104244170,
LOC104215156, LOC104220721, LOC104245770, LOC104218862, LOC104242746, LOC104240128, LOC104211223, LOC104217456, LOC104245923, LOC104237262, LOC104213780, LOC104222182, LOC104210048, LOC104222470, LOC104244853, LOC104229231, LOC104234785, LOC104246898, LOC104225512, LOC104214168, LOC104240760, LOC104238761, LOC104243844, LOC104240934, LOC104247183,
LOC104226626, LOC104236033, LOC104229108, LOC104246406, LOC104224365, LOC104219167, LOC104236779, LOC104225244, LOC104218019, LOC104249462, LOC104226506, LOC104216270, LOC104218031, LOC104232115, LOC104211340, LOC104211511, LOC104242909, LOC104227499, LOC104233498, LOC104232434, LOC104232331, LOC104218612, LOC104239274, LOC104237090, LOC104218601,
LOC104235825, LOC104219221, LOC104237638, LOC104241857, LOC104228385, LOC104224920, LOC104224304, LOC104222304, LOC104220526, LOC104242956, LOC104223871, LOC104215583, LOC104247395, LOC104241979, LOC104236032, LOC104226907, LOC104232077, LOC104231584, LOC104213494, LOC104217066, LOC104230814, LOC104237002, LOC104236750, LOC104219057, LOC104222503,
LOC104214217, LOC104244364, LOC104231422, LOC104212842, LOC104221411, LOC104239108, LOC104235445, LOC104240435, LOC104225725, LOC104248269, LOC104243990, LOC104226642, LOC104225717, LOC104216086, LOC104224669, LOC104217281, LOC104210020, LOC104230661, LOC104225679, LOC104225358, LOC104227766, LOC104231132, LOC104237322, LOC104220367, LOC104235570,
LOC104220424, LOC104218008, LOC104215502, TRNAG-GCC, LOC104228897, LOC104238397, LOC104232829, LOC104218211, LOC104219596, LOC104215902, LOC104245854, LOC104244005, LOC104245591, LOC104244086, LOC104232697, LOC104236564, LOC104245941, LOC104248947, LOC104222005, LOC104248588, LOC104218125, LOC104229379, LOC104220473, LOC104234699, LOC104212572,
LOC104236563, LOC104238311, LOC104221268, LOC104222488, LOC104237775, LOC104222780, LOC104238257, LOC104217287, LOC104215868, LOC104233223, LOC104234717, LOC104246792, LOC104247402, LOC104231596, LOC104238174, LOC104231972, LOC104234243, LOC104228405, LOC104216584, LOC104247863, LOC104223228, LOC104223745, LOC104220279, LOC104223166, LOC104231287,
LOC104241796, LOC104237235, LOC104239101, LOC104213032, LOC104221820, LOC104229092, LOC104228939, LOC104229260, LOC104230159, LOC104225001, LOC104221903, LOC104215195, LOC104249816, LOC104223070, LOC104235283, LOC104216868, LOC104217634, LOC104239538, LOC104238673, LOC104224718, LOC104225315, LOC104240948, LOC104217215, LOC104234805, LOC104239745,
LOC104242311, LOC104215939, LOC104247902, LOC104239526, LOC104215590, LOC104228647, LOC104216699, LOC104229048, LOC104239648, LOC104214236, LOC104224526, LOC104244397, LOC104214725, LOC104229630, LOC104240054, LOC104237575, LOC104216416, LOC104216821, LOC104242782, LOC104246538, LOC104244203, LOC104235649, LOC104218561, LOC104231035, LOC104242448,
LOC104247180, LOC104231328, LOC104235575, LOC104246628, LOC104239734, LOC104234770, LOC104250199, LOC104228382, LOC104227842, LOC104233160, LOC104231195, LOC104227029, LOC104212672, LOC104219957, LOC104229254, LOC104226108, LOC104230221, LOC104240821, LOC104235441, LOC104212657, LOC104239590, LOC104232883, LOC104217222, LOC104232907, LOC104249827,
LOC104247312, LOC104224127, LOC104244365, LOC104210959, LOC104226974, LOC104215261, LOC104217940, LOC104236955, LOC104226136, LOC104232882, LOC104247130, LOC104221679, LOC104241527, LOC104247441, LOC104211577, LOC104223540, LOC104215562, LOC104220141, LOC104220620, LOC104241574, LOC104235949, LOC104213706, LOC104222988, LOC104237305, LOC104246841,
LOC104211156, LOC104225483, LOC104223719, LOC104218397, LOC104225607, LOC104242286, LOC104227851, LOC104221841, LOC104221048, LOC104226537, LOC104231591, LOC104232249, LOC104225172, LOC104227800, LOC104238064, LOC104235457, LOC104219177, LOC104239169, LOC104214990, LOC104248916, LOC104235517, LOC104235301, LOC104241731, LOC104237094, LOC104230637,
LOC104227049, LOC104233448, LOC104216209, LOC104210296, LOC104225852, LOC104232102, LOC104222238, LOC104234883, LOC104247889, LOC104235373, LOC104214249, LOC104226113, LOC104215735, LOC104225881, LOC104230116, LOC104216005, LOC104235615, LOC104235983, LOC104222063, LOC104222477, LOC104242120, LOC104231534, LOC104228458, LOC104210095, LOC104248126,
LOC104226323, LOC104235748, LOC104219275, LOC104243918, LOC104247358, LOC104242337, LOC104229258, LOC104222243, LOC104216107, LOC104234433, LOC104230626, LOC104241008, LOC104244432, LOC104212264, LOC104224652, LOC104233759, LOC104233336, LOC104216649, LOC104227963, LOC104247992, LOC104226555, LOC104247925, LOC104243673, LOC104247718, LOC104235482,
LOC104249226, LOC104219875, LOC104228710, LOC104224964, LOC104210891, LOC104211574, LOC104233896, LOC104211579, LOC104231647, LOC104211083, LOC104209997, LOC104218540, LOC104215056, LOC104228944, LOC104243997, LOC104214453, LOC104239504, LOC104224414, LOC104237855, LOC104228262, LOC104245361, LOC104218974, LOC104235511, LOC104217751, LOC104226670,
LOC104233039, LOC104211123, LOC104234386, LOC104220152, LOC104245245, LOC104241425, LOC104244747, LOC104210224, LOC104224585, LOC104234109, LOC104229478, LOC104214301, LOC104228798, LOC104226587, LOC104232908, LOC104219748, LOC104231020, LOC104232973, LOC104229661, LOC104247470, LOC104240018, LOC104222055, LOC104240636, LOC104215926, LOC104222276,
LOC104237097, LOC104219899, LOC104229891, LOC104213591, LOC104231612, LOC104240496, LOC104238693, LOC104243486, LOC104234218, LOC104249385, LOC104210758, LOC104230516, LOC104244936, LOC104216539, LOC104226712, LOC104214359, LOC104236922, LOC104220230, LOC104211864, LOC104213935, LOC104224755, LOC104215851, LOC104235546, LOC104226130, LOC104221434,
LOC104242893, LOC104217421, LOC104237139, LOC104229194, LOC104227716, LOC104229639, LOC104226349, LOC104216967, LOC104234758, LOC104247004, LOC104215956, LOC104217759, LOC104227567, LOC104249175, LOC104235579, LOC104215148, LOC104227729, LOC104232055, LOC104244568, LOC104212124, LOC104214155, LOC104231545, LOC104211967, LOC104249589, LOC104245748,
LOC104235175, LOC104244787, LOC104221471, LOC104238044, LOC104249886, LOC104223041, LOC104237652, LOC104222425, LOC104216813, LOC104219096, LOC104245327, LOC104244307, LOC104243859, LOC104209974, LOC104223371, LOC104240938, rpl32, LOC104219705, LOC104222626, LOC104247150, LOC104245139, LOC104217774, LOC104223045, TRNAV-UAC, LOC104215862,
LOC104222712, LOC104214046, LOC104239681, LOC104238731, LOC104215812, LOC104210786, LOC104239819, LOC104249486, LOC104221367, LOC104224868, LOC104244410, LOC104233944, LOC104239115, LOC104242620, LOC104223233, LOC104239991, LOC104223183, LOC104230942, LOC104243683, LOC104248722, LOC104210513, LOC104242289, LOC104246484, LOC104224130, LOC104238981,
LOC104229650, LOC104218346, LOC104215257, LOC104239687, LOC104220139, LOC104245607, LOC104222252, LOC104237243, LOC104218765, LOC104248367, LOC104245450, LOC104215847, LOC104221684, LOC104224720, LOC104243225, LOC104219226, LOC104213226, LOC104211076, LOC104219341, LOC104228386, LOC104210308, LOC104232247, LOC104214507, LOC104216448, LOC104234820,
LOC104243360, LOC104246455, LOC104248322, LOC104245041, LOC104243621, LOC104245612, LOC104238167, LOC104230207, LOC104217538, LOC104248333, LOC104246047, LOC104224901, LOC104248646, LOC104215181, LOC104216728, LOC104244103, LOC104242018, LOC104220396, LOC104240545, LOC104215343, LOC104221464, LOC104216794, LOC104225548, LOC104244319, LOC104238348,
LOC104212217, LOC104244838, LOC104242097, LOC104234534, LOC104218592, LOC104242132, LOC104231666, LOC104245715, LOC104236020, LOC104220313, LOC104240787, LOC104218740, LOC104227734, LOC104241667, LOC104225119, LOC104245716, LOC104240894, LOC104240740, LOC104220095, LOC104214449, LOC104224292, LOC104241375, LOC104245285, LOC104213162, LOC104233755,
LOC104234410, LOC104216557, LOC104222865, LOC104232134, LOC104241769, LOC104234447, LOC104245315, LOC104218165, LOC104216121, LOC104232474, LOC104222932, LOC104216294, LOC104245990, LOC104224544, LOC104225913, LOC104222600, LOC104234313, LOC104245344, LOC104227637, LOC104232610, LOC104231858, LOC104238269, LOC104247133, LOC104223134, TRNAH-GUG,
LOC104211133, LOC104222222, LOC104219943, LOC104246345, LOC104217637, LOC104224976, LOC104243757, LOC104212179, LOC104228505, LOC104222908, LOC104245813, LOC104242204, LOC104214871, LOC104239770, LOC104235547, LOC104232568, LOC104222815, LOC104234979, LOC104213526, LOC104223330, LOC104240201, LOC104230850, LOC104229606, LOC104236359, LOC104227677,
LOC104219065, LOC104234493, LOC104248910, LOC104211520, LOC104219219, LOC104233198, LOC104241058, LOC104230996, LOC104239650, LOC104246719, LOC104239178, LOC104249348, LOC104249432, LOC104225078, LOC104227430, LOC104225893, LOC104225804, LOC104222106, LOC104232380, LOC104216554, LOC104246744, LOC104218059, LOC104221920, LOC104224253, LOC104212465,
LOC104240324, LOC104224155, LOC104229928, LOC104235979, LOC104231123, LOC104213737, LOC104249061, LOC104240319, LOC104220157, LOC104239183, LOC104231248, LOC104237947, LOC104244642, LOC104246172, LOC104248796, LOC104223405, LOC104212424, LOC104241625, LOC104233449, LOC104232118, LOC104244632, LOC104246663, LOC104244986, LOC104246035, LOC104212475,
LOC104240344, LOC104228646, LOC104223562, LOC104219267, LOC104217781, LOC104229910, LOC104247719, LOC104250181, LOC104230148, LOC104219584, LOC104240682, LOC104212794, LOC104231652, LOC104247046, LOC104224362, LOC104211519, LOC104247201, LOC104232597, LOC104215342, LOC104224368, LOC104224787, LOC104248142, LOC104231347, LOC104247087, LOC104226126
